Clusters of the STRING functional association network
Organism: Blastomyces parvus

Structural constituent of nuclear pore, and Nuclear RNA export factor complex: GX51_08247 (CFEM domain-containing protein); GX51_07997 (Nucleoporin SEH1); GX51_07949 (Nuclear pore complex protein Nup93); GX51_06002 (Nuclear pore complex protein Nup54); GX51_06468 (Uncharacterized protein); GX51_04069 (Nucleoporin p58/p45); GX51_05628 (Nuclear pore complex protein Nup62); GX51_05566 (Nuclear pore complex protein); GX51_05244 (ELYS domain-containing protein); GX51_05290 (Nuclear pore complex protein); GX51_04895 (Nuclear pore complex protein Nup98-Nup96); GX51_04733 (Uncharacterized protein); GX51_03813 (Uncharacterized protein); GX51_03855 (mRNA export factor); GX51_03335 (Nucleoprotein TPR); GX51_03080 (NUP214 domain-containing protein); GX51_02932 (NTF2 domain-containing protein); GX51_02140 (Nuclear RNA export factor 1/2)
Transport of the SLBP independent Mature mRNA: GX51_07997 (Nucleoporin SEH1); GX51_07949 (Nuclear pore complex protein Nup93); GX51_06002 (Nuclear pore complex protein Nup54); GX51_05628 (Nuclear pore complex protein Nup62); GX51_05566 (Nuclear pore complex protein); GX51_05290 (Nuclear pore complex protein); GX51_04895 (Nuclear pore complex protein Nup98-Nup96); GX51_04733 (Uncharacterized protein); GX51_03813 (Uncharacterized protein); GX51_03855 (mRNA export factor); GX51_03335 (Nucleoprotein TPR); GX51_03080 (NUP214 domain-containing protein)
Structural constituent of nuclear pore: GX51_07997 (Nucleoporin SEH1); GX51_07949 (Nuclear pore complex protein Nup93); GX51_06002 (Nuclear pore complex protein Nup54); GX51_05628 (Nuclear pore complex protein Nup62); GX51_05566 (Nuclear pore complex protein); GX51_05290 (Nuclear pore complex protein); GX51_03813 (Uncharacterized protein)
Mixed, incl. Protein export from nucleus, and Ran binding protein RanBP1-like: GX51_07952 (Uncharacterized protein); GX51_05548 (Ribosomal RNA-processing protein 8); GX51_06674 (RanBD1 domain-containing protein); GX51_05681 (Importin N-terminal domain-containing protein); GX51_04732 (Transcription initiation factor TFIID/TFIIF subunit); GX51_04437 (Importin subunit beta-1); GX51_04153 (Exportin-5); GX51_03949 (Importin subunit alpha); GX51_03819 (Exportin-1); GX51_03362 (GTP-binding nuclear protein); GX51_01487 (Ran GTPase-activating protein 1)
Mixed, incl. Ran binding protein RanBP1-like, and Exportin-1/5: GX51_07952 (Uncharacterized protein); GX51_06674 (RanBD1 domain-containing protein); GX51_04732 (Transcription initiation factor TFIID/TFIIF subunit); GX51_03819 (Exportin-1); GX51_03362 (GTP-binding nuclear protein); GX51_01487 (Ran GTPase-activating protein 1)
Nuclear inner membrane, and Structural constituent of nuclear pore: GX51_07553 (Uncharacterized protein); GX51_07485 (HTH APSES-type domain-containing protein); GX51_07234 (Brr6_like_C_C domain-containing protein); GX51_04582 (Nuclear pore complex protein); GX51_01878 (Uncharacterized protein); GX51_03096 (Uncharacterized protein); GX51_01877 (Uncharacterized protein); GX51_01537 (Ima1_N domain-containing protein); GX51_01592 (Nucleoporin NDC1); GX51_00437 (SUN domain-containing protein); GX51_00278 (Nuclear pore complex protein)
Structural constituent of nuclear pore, and Spindle pole body anchor activity: GX51_07553 (Uncharacterized protein); GX51_04582 (Nuclear pore complex protein); GX51_01878 (Uncharacterized protein); GX51_01592 (Nucleoporin NDC1); GX51_00278 (Nuclear pore complex protein)
Mixed, incl. Protein of unknown function DUF3433, and Calcium-dependent protein serine/threonine phosphatase regulator activity: GX51_07878 (C2H2-type domain-containing protein); GX51_04363 (Uncharacterized protein); GX51_03937 (Uncharacterized protein); GX51_03771 (Uncharacterized protein); GX51_03098 (Uncharacterized protein)
Mixed, incl. Translesion synthesis by POLK, and Zn(2)-C6 fungal-type DNA-binding domain superfamily: GX51_08327 (Zn(2)-C6 fungal-type domain-containing protein); GX51_08324 (Zds_C domain-containing protein); GX51_08274 (CCHC-type domain-containing protein); GX51_08249 (CHZ domain-containing protein); GX51_08217 (Zn(2)-C6 fungal-type domain-containing protein); GX51_08168 (Uncharacterized protein); GX51_07896 (Centromere protein C); TRM5 (tRNA (guanine(37)-N1)-methyltransferase); GX51_07512 (Uncharacterized protein); GX51_07073 (Uncharacterized protein); GX51_06974 (CBFD_NFYB_HMF domain-containing protein); GX51_06975 (Uncharacterized protein); GX51_06948 (Uncharacterized protein); GX51_05339 (Uncharacterized protein); GX51_06740 (Uncharacterized protein); GX51_06758 (Uncharacterized protein); GX51_06693 (Uncharacterized protein); GX51_06687 (N-acetyltransferase domain-containing protein); GX51_06619 (Uncharacterized protein); GX51_04958 (Uncharacterized protein); GX51_06328 (Uncharacterized protein); GX51_06351 (Uncharacterized protein); GX51_04000 (Zn(2)-C6 fungal-type domain-containing protein); GX51_05543 (White-opaque regulator 1); GX51_05315 (Zn(2)-C6 fungal-type domain-containing protein); GX51_05051 (Uncharacterized protein); GX51_04767 (Zn(2)-C6 fungal-type domain-containing protein); GX51_04502 (Uncharacterized protein); GX51_04074 (Uncharacterized protein); GX51_03787 (Uncharacterized protein); GX51_03805 (Uncharacterized protein); GX51_03404 (Uncharacterized protein); GX51_03296 (Tripeptidyl-peptidase I); GX51_03242 (WSC domain-containing protein); GX51_03114 (Uncharacterized protein); GX51_03151 (Uncharacterized protein); GX51_03185 (Cell wall integrity and stress response component); GX51_02856 (Uncharacterized protein); GX51_02525 (Uncharacterized protein); GX51_02381 (Zn(2)-C6 fungal-type domain-containing protein); GX51_02468 (Zn(2)-C6 fungal-type domain-containing protein); GX51_02316 (Zn(2)-C6 fungal-type domain-containing protein); GX51_02097 (Arsenical-resistance protein); GX51_01996 (Chitin-binding type-1 domain-containing protein); GX51_01856 (Aminopeptidase I); GX51_01611 (Uncharacterized protein); GX51_01442 (Uncharacterized protein); GX51_01395 (Uncharacterized protein); GX51_01136 (USP domain-containing protein); GX51_01281 (KUP system potassium uptake protein); GX51_01256 (Uncharacterized protein); GX51_00863 (Uncharacterized protein); GX51_00975 (Zn(2)-C6 fungal-type domain-containing protein); GX51_00707 (Uncharacterized protein); GX51_00705 (Uncharacterized protein); GX51_00647 (Uncharacterized protein); GX51_00390 (Uncharacterized protein); GX51_00654 (Uncharacterized protein); GX51_00653 (Uncharacterized protein)
Mostly uncharacterized, incl. Translesion synthesis by POLK, and Kinetochore assembly: GX51_08327 (Zn(2)-C6 fungal-type domain-containing protein); GX51_08324 (Zds_C domain-containing protein); GX51_08274 (CCHC-type domain-containing protein); GX51_08249 (CHZ domain-containing protein); GX51_08217 (Zn(2)-C6 fungal-type domain-containing protein); GX51_07896 (Centromere protein C); TRM5 (tRNA (guanine(37)-N1)-methyltransferase); GX51_07512 (Uncharacterized protein); GX51_07073 (Uncharacterized protein); GX51_06974 (CBFD_NFYB_HMF domain-containing protein); GX51_06975 (Uncharacterized protein); GX51_06948 (Uncharacterized protein); GX51_05339 (Uncharacterized protein); GX51_06740 (Uncharacterized protein); GX51_06758 (Uncharacterized protein); GX51_06693 (Uncharacterized protein); GX51_06619 (Uncharacterized protein); GX51_04958 (Uncharacterized protein); GX51_06328 (Uncharacterized protein); GX51_06351 (Uncharacterized protein); GX51_05543 (White-opaque regulator 1); GX51_05051 (Uncharacterized protein); GX51_04767 (Zn(2)-C6 fungal-type domain-containing protein); GX51_04502 (Uncharacterized protein); GX51_04074 (Uncharacterized protein); GX51_03787 (Uncharacterized protein); GX51_03805 (Uncharacterized protein); GX51_03404 (Uncharacterized protein); GX51_03296 (Tripeptidyl-peptidase I); GX51_03242 (WSC domain-containing protein); GX51_03114 (Uncharacterized protein); GX51_03151 (Uncharacterized protein); GX51_03185 (Cell wall integrity and stress response component); GX51_02856 (Uncharacterized protein); GX51_02525 (Uncharacterized protein); GX51_02381 (Zn(2)-C6 fungal-type domain-containing protein); GX51_02468 (Zn(2)-C6 fungal-type domain-containing protein); GX51_02316 (Zn(2)-C6 fungal-type domain-containing protein); GX51_01996 (Chitin-binding type-1 domain-containing protein); GX51_01856 (Aminopeptidase I); GX51_01611 (Uncharacterized protein); GX51_01442 (Uncharacterized protein); GX51_01395 (Uncharacterized protein); GX51_01281 (KUP system potassium uptake protein); GX51_01256 (Uncharacterized protein); GX51_00863 (Uncharacterized protein); GX51_00975 (Zn(2)-C6 fungal-type domain-containing protein); GX51_00647 (Uncharacterized protein); GX51_00390 (Uncharacterized protein); GX51_00654 (Uncharacterized protein); GX51_00653 (Uncharacterized protein)
Mostly uncharacterized, incl. Translesion synthesis by POLK, and Kinetochore assembly: GX51_08327 (Zn(2)-C6 fungal-type domain-containing protein); GX51_08324 (Zds_C domain-containing protein); GX51_08249 (CHZ domain-containing protein); GX51_08217 (Zn(2)-C6 fungal-type domain-containing protein); GX51_07896 (Centromere protein C); TRM5 (tRNA (guanine(37)-N1)-methyltransferase); GX51_07073 (Uncharacterized protein); GX51_06974 (CBFD_NFYB_HMF domain-containing protein); GX51_06975 (Uncharacterized protein); GX51_06948 (Uncharacterized protein); GX51_05339 (Uncharacterized protein); GX51_06758 (Uncharacterized protein); GX51_06693 (Uncharacterized protein); GX51_06619 (Uncharacterized protein); GX51_04958 (Uncharacterized protein); GX51_06328 (Uncharacterized protein); GX51_06351 (Uncharacterized protein); GX51_05543 (White-opaque regulator 1); GX51_05051 (Uncharacterized protein); GX51_04767 (Zn(2)-C6 fungal-type domain-containing protein); GX51_04502 (Uncharacterized protein); GX51_04074 (Uncharacterized protein); GX51_03787 (Uncharacterized protein); GX51_03805 (Uncharacterized protein); GX51_03404 (Uncharacterized protein); GX51_03296 (Tripeptidyl-peptidase I); GX51_03242 (WSC domain-containing protein); GX51_03114 (Uncharacterized protein); GX51_03151 (Uncharacterized protein); GX51_03185 (Cell wall integrity and stress response component); GX51_02856 (Uncharacterized protein); GX51_02525 (Uncharacterized protein); GX51_02381 (Zn(2)-C6 fungal-type domain-containing protein); GX51_02468 (Zn(2)-C6 fungal-type domain-containing protein); GX51_02316 (Zn(2)-C6 fungal-type domain-containing protein); GX51_01996 (Chitin-binding type-1 domain-containing protein); GX51_01856 (Aminopeptidase I); GX51_01611 (Uncharacterized protein); GX51_01442 (Uncharacterized protein); GX51_01395 (Uncharacterized protein); GX51_01281 (KUP system potassium uptake protein); GX51_00863 (Uncharacterized protein); GX51_00975 (Zn(2)-C6 fungal-type domain-containing protein); GX51_00647 (Uncharacterized protein); GX51_00654 (Uncharacterized protein); GX51_00653 (Uncharacterized protein)
Mixed, incl. Translesion synthesis by POLK, and Kinetochore assembly: GX51_08327 (Zn(2)-C6 fungal-type domain-containing protein); GX51_08324 (Zds_C domain-containing protein); GX51_08249 (CHZ domain-containing protein); GX51_08217 (Zn(2)-C6 fungal-type domain-containing protein); GX51_07896 (Centromere protein C); TRM5 (tRNA (guanine(37)-N1)-methyltransferase); GX51_07073 (Uncharacterized protein); GX51_06974 (CBFD_NFYB_HMF domain-containing protein); GX51_06975 (Uncharacterized protein); GX51_06948 (Uncharacterized protein); GX51_05339 (Uncharacterized protein); GX51_06758 (Uncharacterized protein); GX51_06693 (Uncharacterized protein); GX51_06619 (Uncharacterized protein); GX51_04958 (Uncharacterized protein); GX51_06328 (Uncharacterized protein); GX51_06351 (Uncharacterized protein); GX51_05543 (White-opaque regulator 1); GX51_05051 (Uncharacterized protein); GX51_04502 (Uncharacterized protein); GX51_03787 (Uncharacterized protein); GX51_03805 (Uncharacterized protein); GX51_03404 (Uncharacterized protein); GX51_03242 (WSC domain-containing protein); GX51_03114 (Uncharacterized protein); GX51_03185 (Cell wall integrity and stress response component); GX51_02856 (Uncharacterized protein); GX51_02525 (Uncharacterized protein); GX51_02381 (Zn(2)-C6 fungal-type domain-containing protein); GX51_02468 (Zn(2)-C6 fungal-type domain-containing protein); GX51_02316 (Zn(2)-C6 fungal-type domain-containing protein); GX51_01996 (Chitin-binding type-1 domain-containing protein); GX51_01856 (Aminopeptidase I); GX51_01442 (Uncharacterized protein); GX51_01281 (KUP system potassium uptake protein); GX51_00863 (Uncharacterized protein); GX51_00975 (Zn(2)-C6 fungal-type domain-containing protein); GX51_00647 (Uncharacterized protein); GX51_00654 (Uncharacterized protein); GX51_00653 (Uncharacterized protein)
Mixed, incl. Translesion synthesis by POLK, and Kinetochore assembly: GX51_08324 (Zds_C domain-containing protein); GX51_08249 (CHZ domain-containing protein); GX51_08217 (Zn(2)-C6 fungal-type domain-containing protein); GX51_07896 (Centromere protein C); TRM5 (tRNA (guanine(37)-N1)-methyltransferase); GX51_07073 (Uncharacterized protein); GX51_06974 (CBFD_NFYB_HMF domain-containing protein); GX51_06975 (Uncharacterized protein); GX51_06948 (Uncharacterized protein); GX51_05339 (Uncharacterized protein); GX51_06758 (Uncharacterized protein); GX51_06693 (Uncharacterized protein); GX51_06619 (Uncharacterized protein); GX51_04958 (Uncharacterized protein); GX51_06328 (Uncharacterized protein); GX51_06351 (Uncharacterized protein); GX51_04502 (Uncharacterized protein); GX51_03787 (Uncharacterized protein); GX51_03805 (Uncharacterized protein); GX51_03404 (Uncharacterized protein); GX51_03242 (WSC domain-containing protein); GX51_03114 (Uncharacterized protein); GX51_03185 (Cell wall integrity and stress response component); GX51_02856 (Uncharacterized protein); GX51_02525 (Uncharacterized protein); GX51_02381 (Zn(2)-C6 fungal-type domain-containing protein); GX51_02468 (Zn(2)-C6 fungal-type domain-containing protein); GX51_01996 (Chitin-binding type-1 domain-containing protein); GX51_01856 (Aminopeptidase I); GX51_01442 (Uncharacterized protein); GX51_00863 (Uncharacterized protein); GX51_00975 (Zn(2)-C6 fungal-type domain-containing protein); GX51_00654 (Uncharacterized protein); GX51_00653 (Uncharacterized protein)
Mixed, incl. Translesion synthesis by POLK, and Kinetochore assembly: GX51_08324 (Zds_C domain-containing protein); GX51_07896 (Centromere protein C); TRM5 (tRNA (guanine(37)-N1)-methyltransferase); GX51_07073 (Uncharacterized protein); GX51_06974 (CBFD_NFYB_HMF domain-containing protein); GX51_06975 (Uncharacterized protein); GX51_06948 (Uncharacterized protein); GX51_05339 (Uncharacterized protein); GX51_06758 (Uncharacterized protein); GX51_06693 (Uncharacterized protein); GX51_06619 (Uncharacterized protein); GX51_04958 (Uncharacterized protein); GX51_06328 (Uncharacterized protein); GX51_06351 (Uncharacterized protein); GX51_04502 (Uncharacterized protein); GX51_03787 (Uncharacterized protein); GX51_03805 (Uncharacterized protein); GX51_03404 (Uncharacterized protein); GX51_03242 (WSC domain-containing protein); GX51_03185 (Cell wall integrity and stress response component); GX51_02381 (Zn(2)-C6 fungal-type domain-containing protein); GX51_02468 (Zn(2)-C6 fungal-type domain-containing protein); GX51_01996 (Chitin-binding type-1 domain-containing protein); GX51_01856 (Aminopeptidase I); GX51_01442 (Uncharacterized protein); GX51_00863 (Uncharacterized protein); GX51_00654 (Uncharacterized protein); GX51_00653 (Uncharacterized protein)
Mixed, incl. Translesion synthesis by POLK, and Kinetochore assembly: GX51_08324 (Zds_C domain-containing protein); GX51_07896 (Centromere protein C); TRM5 (tRNA (guanine(37)-N1)-methyltransferase); GX51_07073 (Uncharacterized protein); GX51_06974 (CBFD_NFYB_HMF domain-containing protein); GX51_06975 (Uncharacterized protein); GX51_06948 (Uncharacterized protein); GX51_05339 (Uncharacterized protein); GX51_06758 (Uncharacterized protein); GX51_06693 (Uncharacterized protein); GX51_06619 (Uncharacterized protein); GX51_04958 (Uncharacterized protein); GX51_06328 (Uncharacterized protein); GX51_03787 (Uncharacterized protein); GX51_03404 (Uncharacterized protein); GX51_03242 (WSC domain-containing protein); GX51_03185 (Cell wall integrity and stress response component); GX51_02381 (Zn(2)-C6 fungal-type domain-containing protein); GX51_01996 (Chitin-binding type-1 domain-containing protein); GX51_01856 (Aminopeptidase I); GX51_00654 (Uncharacterized protein); GX51_00653 (Uncharacterized protein)
Mixed, incl. Kinetochore assembly, and WSC domain: GX51_08324 (Zds_C domain-containing protein); GX51_07896 (Centromere protein C); GX51_07073 (Uncharacterized protein); GX51_06974 (CBFD_NFYB_HMF domain-containing protein); GX51_06975 (Uncharacterized protein); GX51_05339 (Uncharacterized protein); GX51_04958 (Uncharacterized protein); GX51_06328 (Uncharacterized protein); GX51_03404 (Uncharacterized protein); GX51_03242 (WSC domain-containing protein); GX51_03185 (Cell wall integrity and stress response component); GX51_02381 (Zn(2)-C6 fungal-type domain-containing protein); GX51_01996 (Chitin-binding type-1 domain-containing protein); GX51_01856 (Aminopeptidase I); GX51_00654 (Uncharacterized protein); GX51_00653 (Uncharacterized protein)
Mixed, incl. Kinetochore assembly, and WSC domain: GX51_08324 (Zds_C domain-containing protein); GX51_07896 (Centromere protein C); GX51_07073 (Uncharacterized protein); GX51_06974 (CBFD_NFYB_HMF domain-containing protein); GX51_06975 (Uncharacterized protein); GX51_04958 (Uncharacterized protein); GX51_06328 (Uncharacterized protein); GX51_03404 (Uncharacterized protein); GX51_03242 (WSC domain-containing protein); GX51_03185 (Cell wall integrity and stress response component); GX51_01996 (Chitin-binding type-1 domain-containing protein)
WSC domain, and Kinetochore assembly: GX51_07896 (Centromere protein C); GX51_06974 (CBFD_NFYB_HMF domain-containing protein); GX51_06975 (Uncharacterized protein); GX51_04958 (Uncharacterized protein); GX51_03242 (WSC domain-containing protein); GX51_03185 (Cell wall integrity and stress response component)
Ribonuclease MRP complex, and Las1: GX51_07961 (Uncharacterized protein); GX51_07838 (Uncharacterized protein); GX51_07535 (Ribonuclease P/MRP protein subunit RPP1); GX51_06750 (Uncharacterized protein); GX51_05903 (Uncharacterized protein); GX51_05038 (Ribonuclease P/MRP protein subunit RPP40); GX51_04036 (Uncharacterized protein); GX51_04057 (Ribonuclease P/MRP protein subunit POP5); GX51_03837 (Uncharacterized protein); GX51_03387 (Uncharacterized protein); GX51_03132 (Ribonuclease P/MRP protein subunit POP7); GX51_02876 (Ribonuclease P protein subunit); GX51_02362 (Uncharacterized protein); GX51_01768 (Ribonuclease P protein subunit RPR2); GX51_01809 (Uncharacterized protein); GX51_01116 (Ribonuclease P/MRP protein subunit POP8); GX51_01207 (Protein KRI1)
Ribonuclease MRP complex, and RNAse P Rpr2/Rpp21/SNM1 subunit domain: GX51_07961 (Uncharacterized protein); GX51_07535 (Ribonuclease P/MRP protein subunit RPP1); GX51_06750 (Uncharacterized protein); GX51_05038 (Ribonuclease P/MRP protein subunit RPP40); GX51_04036 (Uncharacterized protein); GX51_04057 (Ribonuclease P/MRP protein subunit POP5); GX51_03132 (Ribonuclease P/MRP protein subunit POP7); GX51_02876 (Ribonuclease P protein subunit); GX51_01768 (Ribonuclease P protein subunit RPR2); GX51_01116 (Ribonuclease P/MRP protein subunit POP8); GX51_01207 (Protein KRI1)
Nucleolar ribonuclease P complex: GX51_07961 (Uncharacterized protein); GX51_07535 (Ribonuclease P/MRP protein subunit RPP1); GX51_04057 (Ribonuclease P/MRP protein subunit POP5); GX51_03132 (Ribonuclease P/MRP protein subunit POP7); GX51_02876 (Ribonuclease P protein subunit); GX51_01768 (Ribonuclease P protein subunit RPR2)
Mixed, incl. EGF-like domain, and Kelch-type beta propeller: GX51_07126 (Btz domain-containing protein); GX51_05491 (Uncharacterized protein); GX51_04608 (Uncharacterized protein); GX51_02847 (Uncharacterized protein); GX51_01603 (C2H2-type domain-containing protein); GX51_00652 (EGF-like domain-containing protein)
Neddylation, and Protein deneddylation: GX51_07398 (Uncharacterized protein); GX51_07007 (F-box and WD-40 domain-containing protein CDC4); GX51_08065 (Nuclear receptor interaction protein); GX51_07597 (Ubiquitin-conjugating enzyme E2 M); GX51_07001 (Defective in cullin neddylation protein); GX51_06821 (E3 ubiquitin ligase complex SCF subunit sconC); GX51_06499 (RING-box protein 1); GX51_06446 (COP9 signalosome complex subunit 5); GX51_06244 (COP9 signalosome complex subunit 6); GX51_06203 (F-box and WD-40 domain-containing protein CDC4); GX51_06132 (F-box and WD-40 domain-containing protein 1/11); GX51_05815 (COP9 signalosome complex subunit 8); GX51_05588 (F-box and leucine-rich repeat protein 10/11); GX51_05363 (COP9 signalosome complex subunit 3); GX51_05176 (Uncharacterized protein); GX51_05087 (Cullin 3); GX51_04960 (DNA damage-binding protein 1); GX51_04997 (COP9 signalosome complex subunit 7); GX51_04708 (F-box domain-containing protein); GX51_04325 (COP9 signalosome complex subunit 4); GX51_04061 (NEDD8-activating enzyme E1 regulatory subunit); GX51_04120 (COP9 signalosome complex subunit 1); GX51_04045 (Transcription elongation factor B, polypeptide 1); GX51_03996 (TIP120 domain-containing protein); GX51_03558 (DNA damage-binding protein CMR1); GX51_03410 (Cullin 4); GX51_03322 (WD repeat-containing protein 23); GX51_03248 (Uncharacterized protein); GX51_01514 (Uncharacterized protein); GX51_02598 (Uncharacterized protein); GX51_00756 (Ubiquitin-activating enzyme E1 C); GX51_02013 (WD_REPEATS_REGION domain-containing protein); GX51_00162 (SCF E3 ubiquitin ligase complex F-box protein grrA); GX51_01409 (Uncharacterized protein); GX51_01054 (Cullin 1); GX51_00952 (Elongin-A); GX51_01157 (Uncharacterized protein); GX51_00968 (Uncharacterized protein); GX51_00396 (F-box domain-containing protein); GX51_00688 (COP9 signalosome complex subunit 2)
Mixed, incl. Hormone biosynthetic process, and LAS seventeen-binding protein 5: GX51_07111 (CCR4-NOT complex subunit CAF16); GX51_06368 (Methyltransf_25 domain-containing protein); GX51_05776 (Phospholipase D); GX51_02293 (Uncharacterized protein); GX51_01356 (VHS domain-containing protein)
Neddylation, and Protein deneddylation: GX51_07398 (Uncharacterized protein); GX51_07007 (F-box and WD-40 domain-containing protein CDC4); GX51_08065 (Nuclear receptor interaction protein); GX51_07597 (Ubiquitin-conjugating enzyme E2 M); GX51_07001 (Defective in cullin neddylation protein); GX51_06821 (E3 ubiquitin ligase complex SCF subunit sconC); GX51_06499 (RING-box protein 1); GX51_06446 (COP9 signalosome complex subunit 5); GX51_06244 (COP9 signalosome complex subunit 6); GX51_06203 (F-box and WD-40 domain-containing protein CDC4); GX51_06132 (F-box and WD-40 domain-containing protein 1/11); GX51_05815 (COP9 signalosome complex subunit 8); GX51_05588 (F-box and leucine-rich repeat protein 10/11); GX51_05363 (COP9 signalosome complex subunit 3); GX51_05087 (Cullin 3); GX51_04960 (DNA damage-binding protein 1); GX51_04997 (COP9 signalosome complex subunit 7); GX51_04708 (F-box domain-containing protein); GX51_04325 (COP9 signalosome complex subunit 4); GX51_04061 (NEDD8-activating enzyme E1 regulatory subunit); GX51_04120 (COP9 signalosome complex subunit 1); GX51_03996 (TIP120 domain-containing protein); GX51_03558 (DNA damage-binding protein CMR1); GX51_03410 (Cullin 4); GX51_03322 (WD repeat-containing protein 23); GX51_02598 (Uncharacterized protein); GX51_00756 (Ubiquitin-activating enzyme E1 C); GX51_02013 (WD_REPEATS_REGION domain-containing protein); GX51_00162 (SCF E3 ubiquitin ligase complex F-box protein grrA); GX51_01409 (Uncharacterized protein); GX51_01054 (Cullin 1); GX51_00396 (F-box domain-containing protein); GX51_00688 (COP9 signalosome complex subunit 2)
Mixed, incl. Chloroperoxidase, and Fatty acid elongase activity: GX51_07568 (Uncharacterized protein); GX51_08261 (Uncharacterized protein); GX51_05616 (F-box domain-containing protein); GX51_01828 (Chloride channel, nucleotide-sensitive, 1A); GX51_02642 (Uncharacterized protein); GX51_01827 (HEME_HALOPEROXIDASE domain-containing protein)
